One subsystem of EMBL GEMs Propionicicella superfundia DSM 22317, a genome-scale metabolic model of Propionicicella superfundia DSM 22317: 3 reactions and 3 genes.
The model file names no subsystems; reactions are grouped by the subsystem or pathway that their identifiers have in BiGG, VMH, KEGG or MetaCyc, so a group may be only a fragment of its pathway.

1. HSDx, EC 1.1.1.3
   L-Homoserine + NAD+ <-> L-Aspartate 4-semialdehyde + H+ + NADH  (cytosol)
   Genes: WP_028708620.1

2. L-allo-Threonine Aldolase, EC 4.1.2.5
   L-Allo-threonine -> Acetaldehyde + Glycine  (cytosol)
   Genes: WP_028709645.1 or WP_036921478.1

3. Threonine aldolase, EC 4.1.2.5
   L-Threonine -> Acetaldehyde + Glycine  (cytosol)
   Genes: WP_028709645.1 or WP_036921478.1

Genes: WP_028708620.1, WP_028709645.1, WP_036921478.1

Subsystem: Glycine, serine, alanine, and threonine metabolism